A KEGG organism pathway
Organism: Mycobacterium novum (Prokaryotes > Bacteria > Actinomycetota > Mycobacterium)
The steps and any description are KEGG's general ones. This genome's genes are matched to them by orthology.
Only part of this genome's gene assignments is listed here.

Reaction sequence 1:
1) Acetyl-CoA <=> Acetyl phosphate. Acetyl-CoA + Orthophosphate <=> CoA + Acetyl phosphate (R00230, EC 2.3.1.8). Catalysed by phosphate acetyltransferase: pta (MNVM_30420).
2) Acetyl phosphate <=> Acetate. ATP + Acetate <=> ADP + Acetyl phosphate (R00315, EC 2.7.2.1). Catalysed by acetate kinase: ackA (MNVM_30430).

Reaction sequence 2 (genes listed for only part of it):
1) Acetyl-CoA => Pyruvate. 2 Reduced ferredoxin + Acetyl-CoA + CO2 + 2 H+ <=> 2 Oxidized ferredoxin + Pyruvate + CoA (R01196, EC 1.2.7.11). Catalysed by 2-oxoglutarate/2-oxoacid ferredoxin oxidoreductase subunit alpha: MNVM_04380; 2-oxoglutarate/2-oxoacid ferredoxin oxidoreductase subunit beta: MNVM_04370.
2) Pyruvate => Phosphoenolpyruvate. Reaction R00199 or R00206.
3) Phosphoenolpyruvate => Oxaloacetate. Reaction R00345.
Alternative to steps 2-3: Pyruvate => Oxaloacetate. ATP + Pyruvate + HCO3- <=> ADP + Orthophosphate + Oxaloacetate (R00344, EC 6.4.1.1). Catalysed by pyruvate carboxylase: pyc (MNVM_33800).
4) Oxaloacetate => (S)-Malate. (S)-Malate + NAD+ <=> Oxaloacetate + NADH + H+ (R00342, EC 1.1.1.37). Catalysed by malate dehydrogenase: mdh (MNVM_06210).
5) (S)-Malate <=> Fumarate. (S)-Malate <=> Fumarate + H2O (R01082, EC 4.2.1.2). Catalysed by fumarate hydratase, class II: fumC (MNVM_07850).
6) Fumarate <=> Succinate. Quinone + Succinate <=> Hydroquinone + Fumarate (R02164, EC 1.3.5.1). Catalysed by succinate dehydrogenase flavoprotein subunit: MNVM_15870, sdhA (MNVM_29260); succinate dehydrogenase iron-sulfur subunit: MNVM_15880, sdhB (MNVM_29250); succinate dehydrogenase cytochrome b subunit: sdhC (MNVM_29280); succinate dehydrogenase membrane anchor subunit: sdhD (MNVM_29270).
7) Succinate => Succinyl-CoA. ATP + Succinate + CoA <=> ADP + Orthophosphate + Succinyl-CoA (R00405, EC 6.2.1.5). Catalysed by succinyl-CoA synthetase alpha subunit: sucD (MNVM_09430); succinyl-CoA synthetase beta subunit: sucC (MNVM_09440).
8) Succinyl-CoA => 2-Oxoglutarate. 2 Reduced ferredoxin + Succinyl-CoA + CO2 + 2 H+ <=> 2 Oxidized ferredoxin + 2-Oxoglutarate + CoA (R01197, EC 1.2.7.11, 1.2.7.3). Catalysed by 2-oxoglutarate/2-oxoacid ferredoxin oxidoreductase subunit alpha: MNVM_04380; 2-oxoglutarate/2-oxoacid ferredoxin oxidoreductase subunit beta: MNVM_04370.
9) 2-Oxoglutarate => Isocitrate. Isocitrate + NADP+ <=> 2-Oxoglutarate + CO2 + NADPH + H+ (R00267, EC 1.1.1.42). Catalysed by isocitrate dehydrogenase: icd2 (MNVM_28830).
10) Isocitrate => cis-Aconitate. Isocitrate <=> cis-Aconitate + H2O (R01900, EC 4.2.1.3). Catalysed by aconitate hydratase: acnA (MNVM_38120), MNVM_39680.
11) cis-Aconitate => Citrate. Citrate <=> cis-Aconitate + H2O (R01325, EC 4.2.1.3). Catalysed by aconitate hydratase: acnA, MNVM_39680.
12) Citrate => (3S)-Citryl-CoA. Reaction R01322.
13) (3S)-Citryl-CoA => Oxaloacetate + Acetyl-CoA. Reaction R00354.

Further reactions:
(S)-Methylmalonyl-CoA => (R)-Methylmalonyl-CoA. (R)-Methylmalonyl-CoA <=> (S)-Methylmalonyl-CoA (R02765, EC 5.1.99.1). Catalysed by methylmalonyl-CoA/ethylmalonyl-CoA epimerase: mce (MNVM_05320).
(R)-Methylmalonyl-CoA <=> Succinyl-CoA (R00833, EC 5.4.99.2). Catalysed by methylmalonyl-CoA mutase: mutA (MNVM_38300), MNVM_38310; methylmalonyl-CoA mutase, N-terminal domain: MNVM_11030; methylmalonyl-CoA mutase, C-terminal domain: MNVM_11020.
2-Methylfumaryl-CoA <=> 3-Methylfumaryl-CoA (R09283, EC 5.4.1.3). Catalysed by 2-methylfumaryl-CoA isomerase: MNVM_20030.
Acetoacetyl-CoA => Acetyl-CoA. 2 Acetyl-CoA <=> CoA + Acetoacetyl-CoA (R00238, EC 2.3.1.16, 2.3.1.9). Catalysed by acetyl-CoA C-acetyltransferase: MNVM_05310, MNVM_08170, MNVM_09420, MNVM_10590, fadA2 (MNVM_15960), fadA6 (MNVM_23600), MNVM_23830, MNVM_24140, MNVM_26040, MNVM_26680, MNVM_27040, MNVM_40950.
10-Formyltetrahydrofolate => 5,10-Methenyltetrahydrofolate. 5,10-Methenyltetrahydrofolate + H2O <=> 10-Formyltetrahydrofolate + H+ (R01655, EC 3.5.4.9). Catalysed by methylenetetrahydrofolate dehydrogenase (NADP+) / methenyltetrahydrofolate cyclohydrolase: folD (MNVM_28770).
5,10-Methenyltetrahydrofolate => 5,10-Methylenetetrahydrofolate. 5,10-Methylenetetrahydrofolate + NADP+ <=> 5,10-Methenyltetrahydrofolate + NADPH (R01220, EC 1.5.1.5). Catalysed by methylenetetrahydrofolate dehydrogenase (NADP+) / methenyltetrahydrofolate cyclohydrolase: folD.
Acetate => Acetyl-CoA. ATP + Acetate + CoA <=> AMP + Diphosphate + Acetyl-CoA (R00235, EC 6.2.1.1). Catalysed by acetyl-CoA synthetase: acsA (MNVM_22530).

The pathway described above: Carbon fixation pathways in prokaryotes - Mycobacterium novum
KEGG pathway mnm00720
Class: Metabolism > Energy metabolism

Modules complete in this genome:
Phosphate acetyltransferase-acetate kinase pathway, acetyl-CoA => acetate (M00579)
